Chorismate biosynthesis in Methylocapsa palsarum

Class: Metabolic intermediate biosynthesis. Proteins placed by automatic annotation (unreviewed entries).

Sub-pathway: chorismate from D-erythrose 4-phosphate and phosphoenolpyruvate
Step 2 of 7: 3-dehydroquinate synthase (EC 4.2.3.4); shikimate kinase (EC 2.7.1.71). Genes: aroB (SAMN05444581_101164, A0A1I3VX96)
  7-phospho-2-dehydro-3-deoxy-D-arabino-heptonate = 3-dehydroquinate + phosphate [RHEA:21968]
  shikimate + ATP = 3-phosphoshikimate + ADP + H(+) [RHEA:13121]
Step 3 of 7: 3-dehydroquinate dehydratase (EC 4.2.1.10). Genes: aroQ (SAMN05444581_102180, A0A1I3WW27)
  3-dehydroquinate = 3-dehydroshikimate + H2O [RHEA:21096]
Step 4 of 7: shikimate dehydrogenase (NADP(+)) (EC 1.1.1.25). Genes: aroE (SAMN05444581_101123, A0A1I3VXL5)
  shikimate + NADP(+) = 3-dehydroshikimate + NADPH + H(+) [RHEA:17737]
Step 6 of 7: 3-phosphoshikimate 1-carboxyvinyltransferase (EC 2.5.1.19). Genes: aroA (SAMN05444581_105188, A0A1I3YES1)
  3-phosphoshikimate + phosphoenolpyruvate = 5-O-(1-carboxyvinyl)-3-phosphoshikimate + phosphate [RHEA:21256]
Step 7 of 7: chorismate synthase (EC 4.2.3.5). Genes: aroC (SAMN05444581_102336, A0A1I3X3K4)
  5-O-(1-carboxyvinyl)-3-phosphoshikimate = chorismate + phosphate [RHEA:21020]
